Porphyrin metabolism - Veillonella atypica
KEGG pathway vat00860
Organism: Veillonella atypica (Prokaryotes > Bacteria > other Bacillota > Veillonella)
Genes are placed on KEGG's reference pathway by orthology. The organism may not use every step.
Class: Metabolism > Metabolism of cofactors and vitamins

Cobalamin biosynthesis, anaerobic, uroporphyrinogen III => sirohydrochlorin => cobyrinate a,c-diamide (module M00924, complete in this genome):
1) Uroporphyrinogen III => Precorrin 2. 2 S-Adenosyl-L-methionine + Uroporphyrinogen III <=> 2 S-Adenosyl-L-homocysteine + Precorrin 2 (R03194, EC 2.1.1.107). Catalysed by uroporphyrinogen III methyltransferase / synthase: B7L28_07200.
2) Precorrin 2 => Sirohydrochlorin. Precorrin 2 + NAD+ <=> Sirohydrochlorin + NADH + H+ (R03947, EC 1.3.1.76). Catalysed by precorrin-2 dehydrogenase: B7L28_07215.
3) Sirohydrochlorin => Cobalt-sirohydrochlorin. Sirohydrochlorin + Cobalt ion <=> Cobalt-sirohydrochlorin + 2 H+ (R05807, EC 4.99.1.3). Catalysed by sirohydrochlorin cobaltochelatase: B7L28_05590, B7L28_05595, B7L28_05625.
4) Cobalt-sirohydrochlorin => Cobalt-factor III. Cobalt-sirohydrochlorin + S-Adenosyl-L-methionine <=> Cobalt-factor III + S-Adenosyl-L-homocysteine (R05808, EC 2.1.1.151). Catalysed by precorrin-2/cobalt-factor-2 C20-methyltransferase: B7L28_05585.
5) Cobalt-factor III => Cobalt-precorrin 4. S-Adenosyl-L-methionine + Cobalt-factor III + Reduced acceptor <=> S-Adenosyl-L-homocysteine + Cobalt-precorrin 4 + Acceptor (R11580, EC 2.1.1.272). Catalysed by precorrin-3B C17-methyltransferase / cobalt-factor III methyltransferase: B7L28_05655.
6) Cobalt-precorrin 4 => Cobalt-precorrin 5A. Cobalt-precorrin 4 + S-Adenosyl-L-methionine <=> Cobalt-precorrin 5A + S-Adenosyl-L-homocysteine (R05810, EC 2.1.1.271). Catalysed by precorrin-4/cobalt-precorrin-4 C11-methyltransferase: B7L28_05665.
7) Cobalt-precorrin 5A => Cobalt-precorrin 5B. Cobalt-precorrin 5A + H2O <=> Cobalt-precorrin 5B + Acetaldehyde (R07772, EC 3.7.1.12). Catalysed by cobalt-precorrin 5A hydrolase: B7L28_05660.
8) Cobalt-precorrin 5B => Cobalt-precorrin 6. Cobalt-precorrin 5B + S-Adenosyl-L-methionine <=> Cobalt-precorrin 6 + S-Adenosyl-L-homocysteine (R07773, EC 2.1.1.195). Catalysed by cobalt-precorrin-5B (C1)-methyltransferase: B7L28_05680.
9) Cobalt-precorrin 6 => Cobalt-dihydro-precorrin 6. Cobalt-precorrin 6 + NADH + H+ <=> Cobalt-dihydro-precorrin 6 + NAD+ (R05812, EC 1.3.1.106). Catalysed by precorrin-6A/cobalt-precorrin-6A reductase: B7L28_05650.
10) Cobalt-dihydro-precorrin 6 => Cobalt-precorrin 7. Cobalt-dihydro-precorrin 6 + S-Adenosyl-L-methionine <=> Cobalt-precorrin 7 + S-Adenosyl-L-homocysteine + CO2 (R07774, EC 2.1.1.196). Catalysed by cobalt-precorrin-6B (C15)-methyltransferase: B7L28_05670.
11) Cobalt-precorrin 7 => Cobalt-precorrin 8. Cobalt-precorrin 7 + S-Adenosyl-L-methionine <=> Cobalt-precorrin 8 + S-Adenosyl-L-homocysteine (R07775, EC 2.1.1.289). Catalysed by cobalt-precorrin-7 (C5)-methyltransferase: B7L28_05675.
12) Cobalt-precorrin 8 <=> Cobyrinate (R05814, EC 5.4.99.60). Catalysed by precorrin-8X/cobalt-precorrin-8 methylmutase: B7L28_05645.
13) Cobyrinate => Cob(II)yrinate a,c diamide. Cobyrinate + 2 L-Glutamine + 2 ATP + 2 H2O <=> Cob(II)yrinate a,c diamide + 2 L-Glutamate + 2 ADP + 2 Orthophosphate (R05815, EC 6.3.5.11). Catalysed by cobyrinic acid a,c-diamide synthase: B7L28_05580.

Heme biosynthesis, bacteria, glutamyl-tRNA => coproporphyrin III => heme (module M00926, complete in this genome):
1) L-Glutamyl-tRNA(Glu) => (S)-4-Amino-5-oxopentanoate. L-Glutamyl-tRNA(Glu) + NADPH + H+ <=> (S)-4-Amino-5-oxopentanoate + tRNA(Glu) + NADP+ (R04109, EC 1.2.1.70). Catalysed by glutamyl-tRNA reductase: B7L28_07210.
2) (S)-4-Amino-5-oxopentanoate => 5-Aminolevulinate. 5-Aminolevulinate <=> (S)-4-Amino-5-oxopentanoate (R02272, EC 5.4.3.8). Catalysed by glutamate-1-semialdehyde 2,1-aminomutase: B7L28_07190.
3) 5-Aminolevulinate => Porphobilinogen. 2 5-Aminolevulinate <=> Porphobilinogen + 2 H2O (R00036, EC 4.2.1.24). Catalysed by porphobilinogen synthase: B7L28_07195.
4) Porphobilinogen => Hydroxymethylbilane. 4 Porphobilinogen + H2O <=> Hydroxymethylbilane + 4 Ammonia (R00084, EC 2.5.1.61). Catalysed by hydroxymethylbilane synthase: B7L28_07205.
5) Hydroxymethylbilane => Uroporphyrinogen III. Hydroxymethylbilane <=> Uroporphyrinogen III + H2O (R03165, EC 4.2.1.75). Catalysed by uroporphyrinogen III methyltransferase / synthase: B7L28_07200.
6) Uroporphyrinogen III => Coproporphyrinogen III. Uroporphyrinogen III <=> Coproporphyrinogen III + 4 CO2 (R03197, EC 4.1.1.37). Catalysed by uroporphyrinogen decarboxylase: B7L28_08455.
7) Coproporphyrinogen III => Coproporphyrin III. Coproporphyrinogen III + 3 Oxygen <=> Coproporphyrin III + 3 Hydrogen peroxide (R04178, EC 1.3.3.15). Catalysed by protoporphyrinogen/coproporphyrinogen III oxidase: B7L28_08445.
8) Coproporphyrin III => Fe-coproporphyrin III. Fe-coproporphyrin III + 2 H+ <=> Coproporphyrin III + Fe2+ (R11329, EC 4.99.1.9). Catalysed by protoporphyrin/coproporphyrin ferrochelatase: B7L28_08450.
9) Fe-coproporphyrin III => Heme. Fe-coproporphyrin III + 2 Hydrogen peroxide <=> Heme + 2 CO2 + 4 H2O (R11522, EC 1.3.98.5). Catalysed by hydrogen peroxide-dependent heme synthase: B7L28_08440.

Heme biosynthesis, plants and bacteria, glutamate => heme (module M00121, partly present):
1) L-Glutamate => L-Glutamyl-tRNA(Glu). tRNA(Glu) + L-Glutamate + ATP <=> L-Glutamyl-tRNA(Glu) + Diphosphate + AMP (R05578, EC 6.1.1.17). Catalysed by glutamyl-tRNA synthetase: B7L28_05550.
2) L-Glutamyl-tRNA(Glu) => (S)-4-Amino-5-oxopentanoate. Reaction R04109 (B7L28_07210), as in step 1 of module M00926.
3) (S)-4-Amino-5-oxopentanoate => 5-Aminolevulinate. Reaction R02272 (B7L28_07190), as in step 2 of module M00926.
4) 5-Aminolevulinate => Porphobilinogen. Reaction R00036 (B7L28_07195), as in step 3 of module M00926.
5) Porphobilinogen => Hydroxymethylbilane. Reaction R00084 (B7L28_07205), as in step 4 of module M00926.
6) Hydroxymethylbilane => Uroporphyrinogen III. Reaction R03165 (B7L28_07200), as in step 5 of module M00926.
7) Uroporphyrinogen III => Coproporphyrinogen III. Reaction R03197 (B7L28_08455), as in step 6 of module M00926.
8) Coproporphyrinogen III => Protoporphyrinogen IX. Reaction R03220 or R06895. No gene is listed for this step.
9) Protoporphyrinogen IX => Protoporphyrin. Protoporphyrinogen IX + 3 Oxygen <=> Protoporphyrin + 3 Hydrogen peroxide (R03222, EC 1.3.3.4). Catalysed by protoporphyrinogen/coproporphyrinogen III oxidase: B7L28_08445.
10) Protoporphyrin => Heme. Protoporphyrin + Fe2+ <=> Heme + 2 H+ (R00310, EC 4.98.1.1). Catalysed by protoporphyrin/coproporphyrin ferrochelatase: B7L28_08450.

Cobalamin biosynthesis, cobyrinate a,c-diamide => cobalamin (module M00122, partly present):
1) Cob(II)yrinate a,c diamide => Adenosyl cobyrinate a,c diamide. 2 ATP + 2 Cob(II)yrinate a,c diamide + [Reduced NADPH---hemoprotein reductase] <=> 2 Triphosphate + 2 Adenosyl cobyrinate a,c diamide + [Oxidized NADPH---hemoprotein reductase] (R12184, EC 2.5.1.17). Catalysed by cob(I)alamin adenosyltransferase: B7L28_04380; cob(I)alamin adenosyltransferase: B7L28_05575, B7L28_09350.
2) Adenosyl cobyrinate a,c diamide => Adenosyl cobyrinate hexaamide. Adenosyl cobyrinate a,c diamide + 4 L-Glutamine + 4 ATP + 4 H2O <=> Adenosyl cobyrinate hexaamide + 4 L-Glutamate + 4 Orthophosphate + 4 ADP (R05225, EC 6.3.5.10). Catalysed by adenosylcobyric acid synthase: B7L28_04395.
3) Adenosyl cobyrinate hexaamide => Adenosyl cobinamide. ATP + Adenosyl cobyrinate hexaamide + (R)-1-Aminopropan-2-ol <=> ADP + Orthophosphate + Adenosyl cobinamide (R07302, EC 6.3.1.10). Catalysed by adenosylcobinamide-phosphate synthase: B7L28_04400.
4) Adenosyl cobinamide => Adenosyl cobinamide phosphate. Adenosyl cobinamide + ATP <=> Adenosyl cobinamide phosphate + ADP (R05221, EC 2.7.1.156). Catalysed by adenosylcobinamide kinase / adenosylcobinamide-phosphate guanylyltransferase: B7L28_04390. Alternatively: Adenosyl cobinamide + GTP <=> Adenosyl cobinamide phosphate + GDP (R06558, EC 2.7.1.156). Catalysed by adenosylcobinamide kinase / adenosylcobinamide-phosphate guanylyltransferase: B7L28_04390.
* Alternative to steps 3-4: Adenosyl cobyrinate hexaamide => Adenosyl cobinamide phosphate. Adenosyl cobyrinate hexaamide + D-1-Aminopropan-2-ol O-phosphate + ATP <=> Adenosyl cobinamide phosphate + ADP + Orthophosphate (R06529, EC 6.3.1.10). Catalysed by adenosylcobinamide-phosphate synthase: B7L28_04400.
5) Adenosyl cobinamide phosphate => Adenosine-GDP-cobinamide. Adenosyl cobinamide phosphate + GTP <=> Adenosine-GDP-cobinamide + Diphosphate (R05222, EC 2.7.7.62). Catalysed by adenosylcobinamide kinase / adenosylcobinamide-phosphate guanylyltransferase: B7L28_04390.
6) New starting compound: Dimethylbenzimidazole => N1-(5-Phospho-alpha-D-ribosyl)-5,6-dimethylbenzimidazole. Nicotinate D-ribonucleotide + Dimethylbenzimidazole <=> Nicotinate + N1-(5-Phospho-alpha-D-ribosyl)-5,6-dimethylbenzimidazole + H+ (R04148, EC 2.4.2.21). Catalysed by nicotinate-nucleotide--dimethylbenzimidazole phosphoribosyltransferase: B7L28_07395, B7L28_07400, B7L28_08250.
7) N1-(5-Phospho-alpha-D-ribosyl)-5,6-dimethylbenzimidazole => alpha-Ribazole. Reaction R04594. No gene is listed for this step.
8) Adenosine-GDP-cobinamide + alpha-Ribazole => Cobamide coenzyme. Cobamide coenzyme + GMP <=> Adenosine-GDP-cobinamide + alpha-Ribazole (R05223, EC 2.7.8.26). Catalysed by adenosylcobinamide-GDP ribazoletransferase: B7L28_04405.

Cobalamin biosynthesis, aerobic, uroporphyrinogen III => precorrin 2 => cobyrinate a,c-diamide (module M00925, partly present):
1) Uroporphyrinogen III => Precorrin 2. Reaction R03194 (B7L28_07200), as in step 1 of module M00924.
2) Precorrin 2 => Precorrin 3A. S-Adenosyl-L-methionine + Precorrin 2 <=> S-Adenosyl-L-homocysteine + Precorrin 3A + H+ (R03948, EC 2.1.1.130). Catalysed by precorrin-2/cobalt-factor-2 C20-methyltransferase: B7L28_05585.
3) Precorrin 3A => Precorrin 3B. Reaction R05217. No gene is listed for this step.
4) Precorrin 3B => Precorrin 4. S-Adenosyl-L-methionine + Precorrin 3B <=> S-Adenosyl-L-homocysteine + Precorrin 4 (R05180, EC 2.1.1.131). Catalysed by precorrin-3B C17-methyltransferase / cobalt-factor III methyltransferase: B7L28_05655.
5) Precorrin 4 => Precorrin 5. S-Adenosyl-L-methionine + Precorrin 4 <=> S-Adenosyl-L-homocysteine + Precorrin 5 (R05181, EC 2.1.1.133). Catalysed by precorrin-4/cobalt-precorrin-4 C11-methyltransferase: B7L28_05665.
6) Precorrin 5 => Precorrin 6X. Reaction R05219. No gene is listed for this step.
7) Precorrin 6X => Precorrin 6Y. Precorrin 6Y + NADP+ <=> Precorrin 6X + NADPH + H+ (R05150, EC 1.3.1.54). Catalysed by precorrin-6A/cobalt-precorrin-6A reductase: B7L28_05650.
8) Precorrin 6Y => Precorrin 8X. Reaction R05149. No gene is listed for this step.
9) Precorrin 8X <=> Hydrogenobyrinate (R05177, EC 5.4.99.61). Catalysed by precorrin-8X/cobalt-precorrin-8 methylmutase: B7L28_05645.
10) Hydrogenobyrinate => Hydrogenobyrinate a,c diamide. Hydrogenobyrinate + 2 L-Glutamine + 2 ATP + 2 H2O <=> Hydrogenobyrinate a,c diamide + 2 Orthophosphate + 2 L-Glutamate + 2 ADP (R05224, EC 6.3.5.9). Catalysed by cobyrinic acid a,c-diamide synthase: B7L28_05580.
11) Hydrogenobyrinate a,c diamide => Cob(II)yrinate a,c diamide. Hydrogenobyrinate a,c diamide + Cobalt ion + ATP + H2O <=> Cob(II)yrinate a,c diamide + Orthophosphate + ADP + H+ (R05227, EC 6.6.1.2). Catalysed by cobaltochelatase CobN: B7L28_00615.

Further reactions:
* Cob(I)yrinate a,c diamide => Adenosyl cobyrinate a,c diamide. Cob(I)yrinate a,c diamide + ATP <=> Adenosyl cobyrinate a,c diamide + Triphosphate (R05220, EC 2.5.1.17). Catalysed by cob(I)alamin adenosyltransferase: B7L28_04380; cob(I)alamin adenosyltransferase: B7L28_05575, B7L28_09350.
* Uroporphyrinogen I => Coproporphyrinogen I. Uroporphyrinogen I <=> Coproporphyrinogen I + 4 CO2 (R04972, EC 4.1.1.37). Catalysed by uroporphyrinogen decarboxylase: B7L28_08455.
* Protoporphyrin => Magnesium protoporphyrin. ATP + Protoporphyrin + Magnesium cation + H2O <=> ADP + Orthophosphate + Magnesium protoporphyrin + 2 H+ (R03877, EC 6.6.1.1). Catalysed by magnesium chelatase subunit D: B7L28_00610; magnesium chelatase subunit I: B7L28_00605.
* Cob(I)alamin => Cobamide coenzyme. ATP + Cob(I)alamin <=> Triphosphate + Cobamide coenzyme (R01492, EC 2.5.1.17). Catalysed by cob(I)alamin adenosyltransferase: B7L28_04380; cob(I)alamin adenosyltransferase: B7L28_05575, B7L28_09350.
* L-Threonine => L-Threonine O-3-phosphate. L-Threonine + ATP <=> L-Threonine O-3-phosphate + ADP (R06531, EC 2.7.1.177). Catalysed by L-threonine kinase: B7L28_04410.
* L-Threonine O-3-phosphate => D-1-Aminopropan-2-ol O-phosphate. L-Threonine O-3-phosphate <=> D-1-Aminopropan-2-ol O-phosphate + CO2 (R06530, EC 4.1.1.81). Catalysed by threonine-phosphate decarboxylase: B7L28_04415.
* Cobinamide => Adenosyl cobinamide. ATP + Cobinamide <=> Triphosphate + Adenosyl cobinamide (R07268, EC 2.5.1.17). Catalysed by cob(I)alamin adenosyltransferase: B7L28_04380; cob(I)alamin adenosyltransferase: B7L28_05575, B7L28_09350.

Other genes on the map:
* [EC:6.6.1.1]

Modules complete in this genome:
* Heme biosynthesis, bacteria, glutamyl-tRNA => coproporphyrin III => heme (M00926)
* Cobalamin biosynthesis, anaerobic, uroporphyrinogen III => sirohydrochlorin => cobyrinate a,c-diamide (M00924)
